# Coenzyme metabolism > coenzyme A biosynthesis > pantothenate kinase

Organism: Lupinus albus
Source: MapMan bin assignment (PLAZA 5.0)

Genes assigned to this bin (4):
Lalb_Chr08g0236531 Lalb_Chr11g0071371 Lalb_Chr09g0334971 Lalb_Chr07g0182761

Identifier: 7.4.2
Parent bin: Coenzyme metabolism > coenzyme A biosynthesis
